Type IVB secretion/DNA transfer system in Kordia SMS9

Genome GCF_003352465.1 (Bacteroidota); 1 of 7 orthologous groups present.

- DotG, Type IVB secretion/DNA transfer system protein DotG/IcmE, contains pentapeptide repeats (COG1357): KORDIASMS9_RS15425 (WP_114903702.1, 190 aa)
Not found in this genome: DotC (COG6034), DotD (COG6035), DotE (COG6036), DotF (COG6037), DotH (COG6038), DotN (COG6039)
